Metabolic network seed_Seed83332_1 of Mycobacterium tuberculosis (strain ATCC 25618 / H37Rv): one group of reactions.

- O-Phospho-4-hydroxy-L-threonine:2-oxoglutarate aminotransferase (rxn03445): 2-oxoglutarate + 4-(phosphooxy)-L-threonine <=> (R)-3-hydroxy-2-oxo-4-phosphooxybutanoate + L-glutamate [cytoplasm]. Genes: peg.885
- L-Ornithine:2-oxo-acid aminotransferase (rxn00467): L-glutamate 5-semialdehyde + L-glutamate <=> 2-oxoglutarate + L-ornithine [cytoplasm]. Genes: peg.2324
- N-Succinyl-L-2,6-diaminoheptanedioate:2-oxoglutarate amino-transferase (rxn03087): 2-oxoglutarate + N-succinyl-(2S,6S)-2,6-diaminopimelate <=> (S)-2-succinylamino-6-oxoheptanedioate + L-glutamate [cytoplasm]. Genes: peg.1180
- L-Phenylalanine:2-oxoglutarate aminotransferase (rxn00493): 2-oxoglutarate + L-phenylalanine <=> 3-phenylpyruvate + L-glutamate [cytoplasm]. Genes: peg.1602 and peg.3775
- L-tyrosine:2-oxoglutarate aminotransferase (rxn00527): 2-oxoglutarate + L-tyrosine <=> 3-(4-hydroxyphenyl)pyruvate + L-glutamate [cytoplasm]. Genes: peg.1602 and peg.3775
- L-glutamine:D-fructose-6-phosphate isomerase (deaminating) (rxn00555): beta-D-fructose 6-phosphate + L-glutamine <=> alpha-D-glucosamine 6-phosphate + L-glutamate [cytoplasm]. Genes: peg.3439
- L-arogenate:2-oxoglutarate aminotransferase (rxn01270): L-aspartate + prephenate <=> oxaloacetate + L-arogenate [cytoplasm]. Genes: peg.3775
- S-Adenosyl-L-methionine:8-amino-7-oxononanoate aminotransferase (rxn02312): (7R,8S)-7,8-diammoniononanoate + S-adenosyl-4-methylsulfanyl-2-oxobutanoate <=> S-adenosyl-L-methionine + (8S)-8-amino-7-oxononanoate [cytoplasm]. Genes: peg.1570
- 3-Phosphoserine:2-oxoglutarate aminotransferase (rxn02914): O-phospho-L-serine + 2-oxoglutarate <=> 3-phosphooxypyruvate + L-glutamate [cytoplasm]. Genes: peg.885
- L-Isoleucine:2-oxoglutarate aminotransferase (rxn01575): (S)-3-methyl-2-oxopentanoate + L-glutamate <=> L-isoleucine + 2-oxoglutarate [cytoplasm]. Genes: peg.2212
- L-Leucine:2-oxoglutarate aminotransferase (rxn00806): L-leucine + 2-oxoglutarate <=> 4-methyl-2-oxopentanoate + L-glutamate [cytoplasm]. Genes: peg.2212
- 4-aminobutanoate:2-oxoglutarate aminotransferase (rxn01204): 2-oxoglutarate + 4-aminobutanoate <=> succinate semialdehyde + L-glutamate [cytoplasm]. Genes: peg.2591
- N2-Acetyl-L-ornithine:2-oxoglutarate aminotransferase (rxn01637): N-acetyl-L-glutamate 5-semialdehyde + L-glutamate <=> 2-oxoglutarate + N(2)-acetyl-L-ornithine [cytoplasm]. Genes: peg.1657
- chorismate:L-glutamine aminotransferase (rxn01257): 4-amino-4-deoxychorismate + L-glutamate <=> chorismate + L-glutamine [cytoplasm]. Genes: peg.1007 or peg.13
- 5-Amino-2-oxopentanoate:2-oxoglutarate aminotransferase (rxn02320): 2-oxoglutarate + L-histidinol phosphate <=> 3-(imidazol-4-yl)-2-oxopropyl phosphate + L-glutamate [cytoplasm]. Genes: peg.1602 and peg.3775
- L-Valine:2-oxoglutarate aminotransferase (rxn00903): L-valine + 2-oxoglutarate <=> 3-methyl-2-oxobutanoate + L-glutamate [cytoplasm]. Genes: peg.2212

Group: Transferases: transferring nitrogenous groups (EC 2.6)
